Organism: Paralcaligenes KSB-10, genome GCF_021266465.1 (Betaproteobacteria); 15 of 16 orthologous groups of one pathway present.

- GltA, Citrate synthase (COG0372; EC 2.3.3.16): LSG25_RS09065 (WP_232744329.1, 433 aa), LSG25_RS09110 (WP_232744338.1, 387 aa), LSG25_RS13675 (WP_232741474.1, 256 aa), LSG25_RS17150 (WP_232742097.1, 277 aa)
  oxaloacetate + acetyl-CoA + H2O = citrate + CoA + H(+)
- AcnA, Aconitase A (COG1048; EC 4.2.1.3): LSG25_RS00630 (WP_232742808.1, 905 aa), LSG25_RS09160 (WP_232744348.1, 901 aa), LSG25_RS16945 (WP_232742060.1, 905 aa)
  citrate = D-threo-isocitrate
- AcnB, Aconitase B (COG1049; EC 4.2.1.3): LSG25_RS09155 (WP_232744347.1, 861 aa)
  citrate = D-threo-isocitrate
- Icd, Isocitrate dehydrogenase (COG0538; EC 1.1.1.42): LSG25_RS10000 (WP_232744493.1, 418 aa)
  D-threo-isocitrate + NADP(+) = 2-oxoglutarate + CO2 + NADPH
- LeuB, Isocitrate dehydrogenase (COG0473; EC 1.1.1.42): LSG25_RS00100 (WP_232742710.1, 355 aa), LSG25_RS01440 (WP_232742951.1, 358 aa), LSG25_RS01965 (WP_232743047.1, 363 aa), LSG25_RS17105 (WP_232744742.1, 357 aa), LSG25_RS17245 (WP_232742116.1, 356 aa)
  D-threo-isocitrate + NADP(+) = 2-oxoglutarate + CO2 + NADPH
- SucA, 2-oxoglutarate dehydrogenase complex, dehydrogenase (E1) component (COG0567; EC 1.2.4.2): LSG25_RS09055 (WP_232744327.1, 956 aa)
  N(6)-[(R)-lipoyl]-L-lysyl-[protein] + 2-oxoglutarate + H(+) = N(6)-[(R)-S(8)-succinyldihydrolipoyl]-L-lysyl-[protein] + CO2
- SucD, Succinyl-CoA synthetase, alpha subunit (COG0074; EC 6.2.1.5): LSG25_RS03815 (WP_232743389.1, 293 aa)
  succinate + ATP + CoA = succinyl-CoA + ADP + phosphate
- SucC, Succinyl-CoA synthetase, beta subunit (COG0045; EC 6.2.1.5): LSG25_RS03820 (WP_232743390.1, 386 aa)
  succinate + ATP + CoA = succinyl-CoA + ADP + phosphate
- SdhA, Succinate dehydrogenase, flavoprotein subunit (COG1053; EC 1.3.5.1): LSG25_RS07175 (WP_232743996.1, 455 aa), LSG25_RS09080 (WP_232744332.1, 592 aa), LSG25_RS13580 (WP_232741457.1, 457 aa), LSG25_RS15670 (WP_232744722.1, 464 aa), LSG25_RS16975 (WP_232742066.1, 484 aa), LSG25_RS17770 (WP_232742212.1, 499 aa)
  a quinone + succinate = fumarate + a quinol
- SdhB/FrdB, Succinate dehydrogenase, Fe-S protein subunit (COG0479; EC 1.3.5.1): LSG25_RS09075 (WP_232744331.1, 238 aa), LSG25_RS12755 (WP_232741301.1, 238 aa)
  a quinone + succinate = fumarate + a quinol
- TtdA, Fumarate hydratase class I, N-terminal domain (COG1951; EC 4.2.1.2): LSG25_RS07875 (WP_232744129.1, 507 aa), LSG25_RS12740 (WP_232741298.1, 291 aa), LSG25_RS20085 (WP_232742633.1, 504 aa)
  (S)-malate = fumarate + H2O
- FumA, Fumarate hydratase class I, C-terminal domain (COG1838; EC 4.2.1.2): LSG25_RS07875 (WP_232744129.1, 507 aa), LSG25_RS12735 (WP_232741297.1, 204 aa), LSG25_RS20085 (WP_232742633.1, 504 aa)
  (S)-malate = fumarate + H2O
- FumC, Fumarase hydratase, class II (COG0114; EC 4.2.1.2): LSG25_RS02255 (WP_232743100.1, 464 aa)
  (S)-malate = fumarate + H2O
- Mdh, Malate dehydrogenase (COG0039; EC 1.1.1.37): LSG25_RS09100 (WP_232744336.1, 329 aa)
  (S)-malate + NAD(+) = oxaloacetate + NADH + H(+)
- AllD, Malate dehydrogenase (COG2055; EC 1.1.1.37): LSG25_RS00520 (WP_232742790.1, 357 aa), LSG25_RS12715 (WP_232741293.1, 335 aa), LSG25_RS15990 (WP_232744729.1, 359 aa)
  (S)-malate + NAD(+) = oxaloacetate + NADH + H(+)
Not found in this genome: IcdM (COG2838)

Pathway or system: TCA cycle.
